Organism: Cardamine hirsuta
Source: MapMan bin assignment (PLAZA 5.0)

Genes assigned to this bin (1):
- CARHR282420

MapMan bin: Photosynthesis > photophosphorylation > chlororespiration > NADH dehydrogenase-like (NDH) complex > membrane subcomplex M > component NdhD
Identifier: 1.1.8.1.1.4
Parent bin: Photosynthesis > photophosphorylation > chlororespiration > NADH dehydrogenase-like (NDH) complex > membrane subcomplex M
